# Aoah
Organism: Mus musculus (translated from human by orthology)
Evidence: text mining, prediction, high-throughput screens or automatic expansion of pathway diagrams; not curated as such by hand
Identifier: O35298
Protein name: Acyloxyacyl hydrolase

Text-mined or predicted regulation:
1. Transcription factors without a cited paper, each regulates transcription of Aoah: Bmal1, Cdx2, Clock, Hes1, Hif1a, Irf1, Nfe2l1, Nfkb1, Nfkb2, Otx2, Tcf4, Znf750 [ReMap, DoRothEA confidence D]; Cebpa, Ctcf, Egr1, Esr1, Ets1, Gata2, Hnf4a, Stat1, Tal1 [PAZAR, DoRothEA confidence D]; Fos [PAZAR, ReMap, DoRothEA confidence B]; Prdm1 [ARACNe-GTEx, ReMap, DoRothEA confidence C]; Spi1 [ARACNe-GTEx, PAZAR, DoRothEA confidence D]